# Zosma6g01640 targets (part 1 of 2)

Organism: Zostera marina
Source: PlantRegMap
Method: promoter scan with the factor's binding motif, no further support

Genes with the motif in their promoter (3127):
Zosma100g00020, Zosma100g00070, Zosma100g00140, Zosma100g00180, Zosma100g00200, Zosma101g00090, Zosma101g00230, Zosma101g00270, Zosma101g00320, Zosma101g00330, Zosma101g00520, Zosma101g00580, Zosma101g00680, Zosma101g00740, Zosma101g00760, Zosma101g00810, Zosma101g00830, Zosma102g00190, Zosma102g00200, Zosma102g00240, Zosma102g00290, Zosma103g00060, Zosma103g00110, Zosma103g00220, Zosma103g00320,
Zosma103g00330, Zosma103g00350, Zosma103g00410, Zosma103g00420, Zosma103g00440, Zosma103g00470, Zosma103g00500, Zosma103g00510, Zosma103g00520, Zosma103g00580, Zosma103g00610, Zosma103g00860, Zosma103g00900, Zosma104g00010, Zosma104g00030, Zosma104g00040, Zosma104g00080, Zosma104g00190, Zosma104g00200, Zosma104g00400, Zosma10538g00010, Zosma105g00070, Zosma105g00150, Zosma105g00160, Zosma105g00170,
Zosma105g00260, Zosma105g00270, Zosma105g00360, Zosma105g00400, Zosma105g00410, Zosma105g00460, Zosma105g00610, Zosma105g00660, Zosma105g00710, Zosma105g00720, Zosma105g00750, Zosma1063g00010, Zosma106g00030, Zosma106g00040, Zosma106g00080, Zosma106g00090, Zosma106g00120, Zosma106g00310, Zosma106g00390, Zosma106g00410, Zosma106g00450, Zosma106g00500, Zosma106g00570, Zosma106g00580, Zosma106g00600,
Zosma106g00630, Zosma106g00760, Zosma107g00030, Zosma107g00040, Zosma107g00050, Zosma107g00080, Zosma107g00170, Zosma107g00180, Zosma107g00190, Zosma107g00230, Zosma107g00300, Zosma107g00340, Zosma107g00390, Zosma107g00450, Zosma107g00470, Zosma107g00520, Zosma107g00540, Zosma107g00770, Zosma107g00790, Zosma107g00810, Zosma107g00860, Zosma108g00020, Zosma108g00050, Zosma108g00130, Zosma108g00240,
Zosma108g00260, Zosma108g00270, Zosma108g00290, Zosma109g00120, Zosma109g00170, Zosma109g00200, Zosma109g00300, Zosma109g00310, Zosma109g00320, Zosma109g00350, Zosma109g00380, Zosma109g00390, Zosma109g00450, Zosma10g00060, Zosma10g00290, Zosma10g00380, Zosma10g00480, Zosma10g00510, Zosma10g00590, Zosma10g00640, Zosma10g00660, Zosma10g00670, Zosma10g00700, Zosma10g00740, Zosma10g00750,
Zosma10g00760, Zosma10g00780, Zosma10g00960, Zosma10g00990, Zosma10g01080, Zosma10g01150, Zosma10g01210, Zosma10g01300, Zosma10g01350, Zosma10g01420, Zosma10g01590, Zosma10g01600, Zosma10g01670, Zosma10g01720, Zosma10g01750, Zosma110g00150, Zosma110g00320, Zosma110g00330, Zosma110g00360, Zosma1110g00010, Zosma111g00040, Zosma111g00060, Zosma111g00190, Zosma111g00400, Zosma111g00410,
Zosma112g00080, Zosma112g00160, Zosma112g00170, Zosma112g00380, Zosma112g00390, Zosma112g00440, Zosma112g00530, Zosma1133g00010, Zosma113g00020, Zosma113g00060, Zosma113g00090, Zosma113g00160, Zosma113g00210, Zosma113g00220, Zosma113g00280, Zosma113g00350, Zosma113g00360, Zosma113g00390, Zosma113g00400, Zosma113g00530, Zosma113g00650, Zosma114g00020, Zosma114g00030, Zosma114g00060, Zosma114g00080,
Zosma114g00150, Zosma114g00170, Zosma114g00180, Zosma114g00190, Zosma114g00220, Zosma114g00260, Zosma114g00370, Zosma114g00380, Zosma114g00510, Zosma114g00550, Zosma114g00600, Zosma114g00630, Zosma114g00640, Zosma114g00670, Zosma114g00720, Zosma114g00730, Zosma114g00820, Zosma114g00880, Zosma114g00960, Zosma114g00980, Zosma114g01100, Zosma114g01110, Zosma114g01130, Zosma115g00200, Zosma115g00350,
Zosma116g00060, Zosma116g00100, Zosma116g00120, Zosma116g00160, Zosma116g00180, Zosma116g00200, Zosma116g00370, Zosma116g00550, Zosma116g00580, Zosma116g00620, Zosma116g00630, Zosma116g00640, Zosma116g00720, Zosma116g00740, Zosma116g00760, Zosma116g00850, Zosma1176g00010, Zosma117g00010, Zosma117g00110, Zosma117g00140, Zosma117g00200, Zosma117g00210, Zosma117g00220, Zosma117g00250, Zosma117g00310,
Zosma117g00320, Zosma117g00340, Zosma117g00380, Zosma117g00420, Zosma117g00440, Zosma117g00510, Zosma117g00700, Zosma117g00730, Zosma117g00740, Zosma118g00090, Zosma118g00540, Zosma119g00140, Zosma11g00180, Zosma11g00220, Zosma11g00240, Zosma11g00300, Zosma11g00360, Zosma11g00410, Zosma11g00780, Zosma11g01010, Zosma11g01090, Zosma11g01140, Zosma11g01310, Zosma120g00120, Zosma120g00140,
Zosma120g00150, Zosma120g00310, Zosma120g00350, Zosma120g00380, Zosma120g00420, Zosma120g00530, Zosma120g00690, Zosma121g00030, Zosma121g00040, Zosma121g00080, Zosma121g00170, Zosma121g00180, Zosma121g00200, Zosma121g00210, Zosma121g00370, Zosma121g00530, Zosma121g00550, Zosma121g00700, Zosma121g00740, Zosma122g00080, Zosma122g00420, Zosma122g00460, Zosma122g00480, Zosma122g00490, Zosma122g00510,
Zosma122g00570, Zosma122g00630, Zosma122g00640, Zosma122g00650, Zosma122g00690, Zosma122g00810, Zosma122g00850, Zosma122g00880, Zosma122g00910, Zosma123g00080, Zosma123g00330, Zosma123g00400, Zosma123g00430, Zosma123g00670, Zosma123g00710, Zosma123g00780, Zosma124g00160, Zosma124g00170, Zosma124g00200, Zosma125g00030, Zosma125g00040, Zosma125g00050, Zosma125g00080, Zosma125g00220, Zosma125g00380,
Zosma125g00410, Zosma125g00420, Zosma125g00430, Zosma125g00490, Zosma125g00520, Zosma125g00540, Zosma125g00590, Zosma125g00690, Zosma125g00700, Zosma125g00710, Zosma126g00030, Zosma126g00100, Zosma126g00120, Zosma127g00090, Zosma127g00100, Zosma128g00200, Zosma129g00020, Zosma129g00050, Zosma129g00060, Zosma129g00070, Zosma129g00100, Zosma129g00110, Zosma129g00160, Zosma129g00200, Zosma129g00220,
Zosma129g00300, Zosma129g00330, Zosma129g00340, Zosma129g00360, Zosma12g00020, Zosma12g00320, Zosma12g00370, Zosma12g00410, Zosma12g00430, Zosma12g00480, Zosma12g00520, Zosma12g00560, Zosma12g00780, Zosma12g00810, Zosma130g00010, Zosma130g00070, Zosma132g00120, Zosma132g00130, Zosma132g00180, Zosma132g00190, Zosma132g00290, Zosma132g00300, Zosma132g00310, Zosma132g00350, Zosma132g00360,
Zosma132g00380, Zosma132g00480, Zosma132g00510, Zosma132g00520, Zosma132g00530, Zosma132g00540, Zosma132g00600, Zosma132g00650, Zosma133g00110, Zosma133g00120, Zosma133g00130, Zosma133g00180, Zosma133g00190, Zosma133g00340, Zosma133g00360, Zosma133g00400, Zosma133g00410, Zosma133g00430, Zosma133g00450, Zosma133g00550, Zosma133g00630, Zosma133g00690, Zosma133g00700, Zosma134g00020, Zosma134g00050,
Zosma135g00500, Zosma135g00590, Zosma136g00010, Zosma136g00020, Zosma136g00130, Zosma136g00140, Zosma136g00380, Zosma137g00040, Zosma137g00070, Zosma137g00120, Zosma137g00300, Zosma137g00460, Zosma137g00510, Zosma137g00530, Zosma138g00020, Zosma138g00080, Zosma138g00090, Zosma138g00210, Zosma139g00060, Zosma139g00080, Zosma139g00100, Zosma139g00110, Zosma139g00150, Zosma139g00260, Zosma139g00290,
Zosma139g00330, Zosma139g00340, Zosma13g00140, Zosma13g00190, Zosma13g00500, Zosma13g00600, Zosma13g00680, Zosma13g00710, Zosma13g00860, Zosma13g00870, Zosma13g00900, Zosma13g00930, Zosma13g01060, Zosma13g01110, Zosma13g01120, Zosma13g01140, Zosma13g01150, Zosma13g01200, Zosma13g01210, Zosma13g01230, Zosma13g01240, Zosma13g01320, Zosma140g00040, Zosma140g00050, Zosma140g00090,
Zosma140g00170, Zosma140g00180, Zosma141g00020, Zosma141g00150, Zosma141g00260, Zosma142g00030, Zosma142g00120, Zosma142g00130, Zosma142g00210, Zosma142g00280, Zosma143g00050, Zosma143g00070, Zosma143g00090, Zosma143g00160, Zosma144g00070, Zosma144g00100, Zosma144g00190, Zosma144g00230, Zosma144g00250, Zosma144g00300, Zosma144g00310, Zosma144g00340, Zosma145g00250, Zosma146g00150, Zosma146g00180,
Zosma146g00210, Zosma146g00280, Zosma146g00300, Zosma146g00320, Zosma146g00350, Zosma146g00420, Zosma146g00490, Zosma146g00500, Zosma146g00890, Zosma147g00100, Zosma147g00250, Zosma147g00280, Zosma147g00290, Zosma147g00300, Zosma147g00320, Zosma147g00340, Zosma147g00370, Zosma148g00010, Zosma148g00220, Zosma148g00360, Zosma149g00060, Zosma149g00090, Zosma149g00140, Zosma149g00170, Zosma149g00180,
Zosma149g00220, Zosma149g00230, Zosma149g00250, Zosma149g00270, Zosma14g00020, Zosma14g00420, Zosma14g00430, Zosma14g00440, Zosma14g00630, Zosma14g00650, Zosma14g01080, Zosma14g01190, Zosma14g01280, Zosma14g01360, Zosma14g01460, Zosma14g01470, Zosma14g01570, Zosma14g01580, Zosma14g01640, Zosma14g01650, Zosma14g01660, Zosma14g01670, Zosma14g01730, Zosma14g01850, Zosma150g00010,
Zosma150g00020, Zosma150g00040, Zosma150g00120, Zosma150g00140, Zosma150g00200, Zosma150g00260, Zosma150g00280, Zosma150g00300, Zosma150g00330, Zosma150g00350, Zosma150g00380, Zosma150g00420, Zosma150g00430, Zosma151g00010, Zosma151g00120, Zosma151g00150, Zosma151g00160, Zosma151g00210, Zosma151g00240, Zosma151g00300, Zosma152g00110, Zosma152g00130, Zosma153g00070, Zosma153g00090, Zosma153g00200,
Zosma153g00280, Zosma153g00290, Zosma154g00100, Zosma154g00120, Zosma154g00170, Zosma154g00190, Zosma154g00250, Zosma154g00380, Zosma154g00390, Zosma154g00430, Zosma154g00440, Zosma154g00460, Zosma155g00010, Zosma155g00060, Zosma155g00100, Zosma155g00110, Zosma155g00210, Zosma155g00390, Zosma155g00510, Zosma156g00100, Zosma156g00120, Zosma156g00170, Zosma156g00290, Zosma156g00300, Zosma156g00360,
Zosma157g00130, Zosma158g00030, Zosma158g00120, Zosma158g00150, Zosma158g00260, Zosma158g00350, Zosma159g00080, Zosma159g00170, Zosma159g00190, Zosma159g00200, Zosma159g00330, Zosma159g00490, Zosma15g00090, Zosma15g00160, Zosma15g00170, Zosma15g00190, Zosma15g00360, Zosma15g00370, Zosma15g00380, Zosma15g00530, Zosma15g00580, Zosma15g00710, Zosma15g00730, Zosma15g00760, Zosma15g00800,
Zosma15g00810, Zosma15g00840, Zosma15g00850, Zosma15g01180, Zosma15g01210, Zosma15g01240, Zosma15g01340, Zosma15g01400, Zosma15g01410, Zosma15g01480, Zosma15g01600, Zosma15g01650, Zosma15g01660, Zosma15g01760, Zosma160g00080, Zosma160g00150, Zosma160g00190, Zosma160g00350, Zosma160g00370, Zosma161g00090, Zosma161g00190, Zosma161g00210, Zosma161g00240, Zosma161g00260, Zosma161g00280,
Zosma161g00480, Zosma161g00590, Zosma161g00600, Zosma161g00800, Zosma161g00850, Zosma161g00870, Zosma162g00140, Zosma162g00210, Zosma162g00260, Zosma162g00290, Zosma162g00530, Zosma162g00590, Zosma162g00600, Zosma162g00620, Zosma162g00700, Zosma162g00710, Zosma163g00090, Zosma163g00100, Zosma163g00140, Zosma163g00150, Zosma163g00160, Zosma163g00250, Zosma164g00040, Zosma164g00120, Zosma164g00200,
Zosma164g00230, Zosma164g00280, Zosma164g00320, Zosma165g00060, Zosma165g00080, Zosma165g00090, Zosma165g00220, Zosma165g00320, Zosma165g00360, Zosma165g00370, Zosma166g00060, Zosma166g00080, Zosma166g00130, Zosma166g00370, Zosma166g00560, Zosma166g00640, Zosma166g00680, Zosma167g00100, Zosma168g00110, Zosma168g00190, Zosma169g00100, Zosma169g00300, Zosma169g00380, Zosma169g00430, Zosma16g00070,
Zosma16g00120, Zosma16g00140, Zosma16g00180, Zosma16g00200, Zosma16g00250, Zosma16g00260, Zosma16g00420, Zosma16g00450, Zosma16g00690, Zosma16g00810, Zosma16g00890, Zosma16g00920, Zosma16g00930, Zosma16g01150, Zosma16g01160, Zosma16g01180, Zosma16g01260, Zosma16g01290, Zosma16g01410, Zosma16g01420, Zosma16g01520, Zosma16g01530, Zosma16g01750, Zosma16g01790, Zosma16g01830,
Zosma170g00040, Zosma170g00280, Zosma170g00290, Zosma170g00420, Zosma171g00130, Zosma171g00200, Zosma171g00240, Zosma171g00350, Zosma171g00470, Zosma171g00490, Zosma171g00510, Zosma171g00520, Zosma171g00560, Zosma172g00180, Zosma172g00320, Zosma172g00330, Zosma172g00410, Zosma172g00450, Zosma172g00480, Zosma172g00490, Zosma173g00010, Zosma173g00020, Zosma173g00120, Zosma173g00190, Zosma174g00050,
Zosma174g00060, Zosma174g00110, Zosma174g00130, Zosma174g00140, Zosma174g00170, Zosma174g00220, Zosma174g00260, Zosma174g00390, Zosma175g00030, Zosma175g00040, Zosma175g00100, Zosma175g00260, Zosma175g00300, Zosma175g00310, Zosma175g00340, Zosma175g00380, Zosma175g00400, Zosma176g00100, Zosma176g00120, Zosma176g00180, Zosma176g00200, Zosma176g00220, Zosma176g00310, Zosma176g00360, Zosma176g00400,
Zosma176g00410, Zosma177g00050, Zosma177g00440, Zosma178g00010, Zosma178g00020, Zosma178g00190, Zosma178g00220, Zosma178g00230, Zosma178g00370, Zosma178g00470, Zosma178g00530, Zosma179g00010, Zosma179g00040, Zosma179g00100, Zosma179g00110, Zosma179g00160, Zosma179g00170, Zosma179g00190, Zosma179g00240, Zosma179g00330, Zosma179g00370, Zosma179g00380, Zosma179g00390, Zosma17g00030, Zosma17g00100,
Zosma17g00170, Zosma17g00340, Zosma17g00390, Zosma17g00400, Zosma17g00430, Zosma17g00440, Zosma17g00510, Zosma17g00570, Zosma17g00600, Zosma17g00720, Zosma17g00740, Zosma17g00810, Zosma17g00880, Zosma17g00890, Zosma17g00910, Zosma17g00990, Zosma17g01100, Zosma17g01160, Zosma180g00050, Zosma180g00110, Zosma180g00240, Zosma180g00270, Zosma180g00310, Zosma181g00090, Zosma181g00100,
Zosma181g00390, Zosma181g00420, Zosma181g00460, Zosma182g00030, Zosma182g00040, Zosma182g00070, Zosma182g00080, Zosma182g00100, Zosma182g00290, Zosma182g00470, Zosma182g00510, Zosma182g00520, Zosma183g00040, Zosma183g00100, Zosma183g00110, Zosma183g00180, Zosma183g00270, Zosma183g00370, Zosma183g00430, Zosma1846g00010, Zosma184g00020, Zosma184g00130, Zosma184g00180, Zosma185g00230, Zosma185g00380,
Zosma185g00440, Zosma185g00450, Zosma185g00490, Zosma185g00500, Zosma185g00520, Zosma185g00550, Zosma185g00660, Zosma186g00060, Zosma186g00080, Zosma186g00160, Zosma186g00170, Zosma186g00220, Zosma186g00250, Zosma186g00290, Zosma187g00100, Zosma187g00210, Zosma188g00030, Zosma188g00050, Zosma188g00110, Zosma188g00120, Zosma188g00130, Zosma188g00200, Zosma188g00230, Zosma188g00240, Zosma188g00250,
Zosma189g00260, Zosma189g00290, Zosma189g00320, Zosma189g00340, Zosma189g00510, Zosma189g00520, Zosma189g00530, Zosma189g00580, Zosma189g00600, Zosma18g00070, Zosma18g00120, Zosma18g00130, Zosma18g00140, Zosma18g00150, Zosma18g00160, Zosma18g00250, Zosma18g00280, Zosma18g00290, Zosma18g00400, Zosma18g00480, Zosma18g00500, Zosma18g00540, Zosma18g00560, Zosma18g00600, Zosma18g00630,
Zosma18g00680, Zosma18g00700, Zosma18g00810, Zosma18g00910, Zosma18g00920, Zosma18g00940, Zosma18g00950, Zosma18g01070, Zosma18g01100, Zosma18g01210, Zosma18g01320, Zosma18g01340, Zosma190g00040, Zosma191g00020, Zosma191g00090, Zosma192g00130, Zosma192g00160, Zosma192g00230, Zosma192g00310, Zosma192g00330, Zosma192g00560, Zosma193g00150, Zosma193g00170, Zosma193g00180, Zosma193g00190,
Zosma193g00230, Zosma193g00240, Zosma193g00280, Zosma193g00290, Zosma193g00330, Zosma193g00350, Zosma193g00500, Zosma193g00510, Zosma194g00120, Zosma194g00230, Zosma194g00260, Zosma195g00160, Zosma195g00230, Zosma195g00320, Zosma196g00010, Zosma196g00130, Zosma196g00250, Zosma196g00360, Zosma197g00090, Zosma197g00240, Zosma198g00010, Zosma198g00020, Zosma198g00180, Zosma198g00260, Zosma1990g00010,
Zosma199g00030, Zosma199g00170, Zosma199g00270, Zosma199g00330, Zosma19g00190, Zosma19g00230, Zosma19g00360, Zosma19g00370, Zosma19g00410, Zosma19g00500, Zosma19g00510, Zosma19g00630, Zosma19g00680, Zosma19g00710, Zosma19g00720, Zosma19g00780, Zosma19g00820, Zosma19g00940, Zosma19g00950, Zosma19g01090, Zosma19g01200, Zosma19g01300, Zosma19g01330, Zosma19g01410, Zosma19g01420,
Zosma1g00020, Zosma1g00050, Zosma1g00090, Zosma1g00200, Zosma1g00210, Zosma1g00280, Zosma1g00420, Zosma1g00460, Zosma1g00570, Zosma1g00770, Zosma1g00780, Zosma1g00850, Zosma1g00860, Zosma1g00880, Zosma1g01040, Zosma1g01090, Zosma1g01100, Zosma1g01140, Zosma1g01190, Zosma1g01270, Zosma1g01330, Zosma1g01350, Zosma1g01400, Zosma1g01500, Zosma1g01530,
Zosma1g01540, Zosma1g01550, Zosma1g01570, Zosma1g01590, Zosma1g01750, Zosma1g01800, Zosma1g01820, Zosma1g01890, Zosma1g01910, Zosma1g02510, Zosma1g02520, Zosma1g02530, Zosma1g02550, Zosma1g02680, Zosma1g02690, Zosma1g02840, Zosma1g02880, Zosma1g02930, Zosma1g02940, Zosma1g02980, Zosma1g03040, Zosma1g03050, Zosma1g03110, Zosma1g03190, Zosma1g03200,
Zosma1g03350, Zosma1g03400, Zosma1g03510, Zosma1g03550, Zosma1g03570, Zosma1g03650, Zosma1g03720, Zosma1g03730, Zosma1g03740, Zosma1g03750, Zosma1g03770, Zosma1g03930, Zosma200g00040, Zosma200g00050, Zosma200g00100, Zosma200g00220, Zosma200g00280, Zosma200g00310, Zosma201g00050, Zosma201g00230, Zosma202g00220, Zosma202g00260, Zosma202g00360, Zosma202g00530, Zosma203g00030,
Zosma203g00090, Zosma203g00110, Zosma203g00120, Zosma203g00250, Zosma203g00280, Zosma203g00310, Zosma203g00320, Zosma203g00330, Zosma203g00340, Zosma204g00020, Zosma204g00070, Zosma204g00110, Zosma204g00140, Zosma205g00020, Zosma205g00200, Zosma205g00230, Zosma205g00310, Zosma205g00320, Zosma205g00340, Zosma205g00350, Zosma206g00030, Zosma206g00080, Zosma206g00090, Zosma206g00200, Zosma206g00290,
Zosma207g00040, Zosma207g00080, Zosma207g00090, Zosma207g00110, Zosma207g00170, Zosma207g00180, Zosma208g00010, Zosma208g00030, Zosma208g00040, Zosma208g00140, Zosma208g00160, Zosma208g00320, Zosma208g00390, Zosma208g00420, Zosma209g00210, Zosma209g00340, Zosma209g00360, Zosma209g00390, Zosma20g00060, Zosma20g00070, Zosma20g00210, Zosma20g00300, Zosma20g00380, Zosma20g00460, Zosma20g00500,
Zosma20g00570, Zosma20g00580, Zosma20g00690, Zosma20g00760, Zosma20g00920, Zosma20g01060, Zosma20g01130, Zosma20g01290, Zosma20g01370, Zosma20g01410, Zosma20g01420, Zosma210g00090, Zosma211g00090, Zosma211g00180, Zosma211g00200, Zosma211g00210, Zosma211g00220, Zosma213g00050, Zosma213g00100, Zosma214g00020, Zosma214g00080, Zosma214g00090, Zosma214g00150, Zosma214g00180, Zosma214g00190,
Zosma215g00090, Zosma215g00100, Zosma215g00160, Zosma215g00340, Zosma215g00420, Zosma216g00150, Zosma216g00180, Zosma216g00220, Zosma216g00240, Zosma216g00260, Zosma216g00280, Zosma216g00290, Zosma216g00300, Zosma216g00310, Zosma216g00320, Zosma217g00030, Zosma217g00190, Zosma217g00250, Zosma217g00270, Zosma218g00010, Zosma218g00020, Zosma218g00030, Zosma218g00070, Zosma218g00150, Zosma218g00180,
Zosma218g00190, Zosma219g00130, Zosma21g00160, Zosma21g00230, Zosma21g00330, Zosma21g00340, Zosma21g00360, Zosma21g00430, Zosma21g00470, Zosma21g00480, Zosma21g00500, Zosma21g00560, Zosma21g00570, Zosma21g00610, Zosma21g00660, Zosma21g00710, Zosma21g00820, Zosma21g00880, Zosma21g00920, Zosma21g01040, Zosma21g01050, Zosma21g01170, Zosma220g00120, Zosma220g00140, Zosma220g00230,
Zosma221g00150, Zosma221g00260, Zosma221g00330, Zosma222g00090, Zosma222g00110, Zosma222g00210, Zosma222g00220, Zosma222g00230, Zosma223g00020, Zosma223g00090, Zosma223g00240, Zosma223g00280, Zosma223g00300, Zosma223g00320, Zosma223g00390, Zosma223g00480, Zosma223g00510, Zosma224g00030, Zosma224g00140, Zosma224g00150, Zosma224g00180, Zosma224g00200, Zosma224g00210, Zosma224g00290, Zosma224g00390,
Zosma225g00070, Zosma226g00030, Zosma226g00210, Zosma226g00220, Zosma227g00010, Zosma227g00040, Zosma228g00110, Zosma229g00050, Zosma22g00130, Zosma22g00160, Zosma22g00230, Zosma22g00480, Zosma22g00500, Zosma22g00540, Zosma22g00580, Zosma22g00720, Zosma22g00770, Zosma22g01110, Zosma22g01160, Zosma22g01180, Zosma22g01390, Zosma22g01500, Zosma230g00210, Zosma2314g00030, Zosma231g00150,
Zosma231g00160, Zosma234g00170, Zosma234g00190, Zosma235g00040, Zosma235g00200, Zosma235g00250, Zosma236g00070, Zosma237g00010, Zosma237g00030, Zosma237g00040, Zosma237g00130, Zosma237g00150, Zosma237g00160, Zosma237g00170, Zosma237g00190, Zosma237g00250, Zosma238g00020, Zosma238g00040, Zosma238g00070, Zosma238g00140, Zosma239g00060, Zosma239g00070, Zosma239g00150, Zosma239g00190, Zosma239g00200,
Zosma239g00220, Zosma239g00290, Zosma23g00010, Zosma23g00130, Zosma23g00150, Zosma23g00160, Zosma23g00210, Zosma23g00250, Zosma23g00340, Zosma23g00350, Zosma23g00360, Zosma23g00410, Zosma23g00450, Zosma23g00730, Zosma23g00890, Zosma23g00950, Zosma23g00970, Zosma23g01030, Zosma23g01040, Zosma23g01060, Zosma23g01290, Zosma23g01340, Zosma23g01370, Zosma23g01380, Zosma23g01430,
Zosma240g00160, Zosma240g00220, Zosma240g00260, Zosma241g00030, Zosma241g00090, Zosma241g00100, Zosma241g00140, Zosma241g00150, Zosma241g00200, Zosma241g00230, Zosma241g00280, Zosma241g00290, Zosma241g00370, Zosma2424g00020, Zosma243g00070, Zosma243g00080, Zosma243g00130, Zosma243g00140, Zosma244g00070, Zosma244g00080, Zosma246g00070, Zosma246g00120, Zosma246g00170, Zosma246g00320, Zosma248g00010,
Zosma248g00120, Zosma248g00150, Zosma248g00160, Zosma248g00210, Zosma248g00220, Zosma248g00250, Zosma248g00340, Zosma249g00050, Zosma249g00060, Zosma249g00100, Zosma249g00170, Zosma249g00200, Zosma249g00220, Zosma24g00010, Zosma24g00130, Zosma24g00140, Zosma24g00160, Zosma24g00280, Zosma24g00430, Zosma24g00440, Zosma24g00450, Zosma24g00720, Zosma24g00840, Zosma24g01040, Zosma24g01050,
Zosma24g01060, Zosma24g01330, Zosma24g01370, Zosma24g01420, Zosma24g01430, Zosma24g01490, Zosma24g01600, Zosma251g00180, Zosma251g00240, Zosma251g00250, Zosma251g00280, Zosma251g00350, Zosma252g00230, Zosma252g00250, Zosma252g00260, Zosma2534g00010, Zosma253g00020, Zosma253g00180, Zosma253g00200, Zosma254g00020, Zosma254g00040, Zosma256g00040, Zosma256g00080, Zosma256g00090, Zosma2583g00010,
Zosma258g00020, Zosma258g00140, Zosma259g00010, Zosma259g00040, Zosma259g00070, Zosma259g00100, Zosma259g00110, Zosma259g00160, Zosma259g00170, Zosma259g00220, Zosma259g00250, Zosma25g00120, Zosma25g00180, Zosma25g00280, Zosma25g00320, Zosma25g00400, Zosma25g00410, Zosma25g00420, Zosma25g00520, Zosma25g00590, Zosma25g00620, Zosma25g00650, Zosma25g00670, Zosma25g00680, Zosma25g00730,
Zosma25g00870, Zosma25g00890, Zosma25g00900, Zosma25g00910, Zosma25g00930, Zosma25g01060, Zosma25g01310, Zosma25g01340, Zosma25g01350, Zosma25g01420, Zosma25g01470, Zosma25g01530, Zosma25g01600, Zosma25g01620, Zosma261g00020, Zosma261g00150, Zosma261g00160, Zosma261g00180, Zosma262g00080, Zosma262g00110, Zosma262g00120, Zosma262g00130, Zosma263g00010, Zosma264g00030, Zosma264g00040,
Zosma264g00210, Zosma264g00260, Zosma264g00320, Zosma265g00160, Zosma265g00170, Zosma265g00270, Zosma265g00300, Zosma266g00050, Zosma267g00050, Zosma267g00090, Zosma267g00140, Zosma267g00250, Zosma267g00270, Zosma267g00320, Zosma267g00400, Zosma268g00050, Zosma268g00100, Zosma269g00160, Zosma269g00190, Zosma26g00300, Zosma26g00350, Zosma26g00360, Zosma26g00420, Zosma26g00490, Zosma26g00500,
Zosma26g00610, Zosma26g00650, Zosma26g00660, Zosma26g00740, Zosma26g00800, Zosma26g00910, Zosma26g00940, Zosma26g00960, Zosma26g00990, Zosma26g01170, Zosma26g01180, Zosma26g01250, Zosma26g01280, Zosma26g01470, Zosma26g01500, Zosma26g01540, Zosma270g00130, Zosma271g00010, Zosma271g00140, Zosma271g00260, Zosma273g00070, Zosma275g00080, Zosma275g00090, Zosma275g00100, Zosma277g00010,
Zosma277g00020, Zosma277g00110, Zosma277g00210, Zosma277g00230, Zosma278g00080, Zosma278g00090, Zosma278g00120, Zosma278g00140, Zosma278g00150, Zosma278g00230, Zosma278g00240, Zosma279g00080, Zosma27g00020, Zosma27g00050, Zosma27g00270, Zosma27g00340, Zosma27g00440, Zosma27g00470, Zosma27g00510, Zosma27g00600, Zosma27g00650, Zosma27g00710, Zosma27g00800, Zosma27g00920, Zosma27g01100,
Zosma27g01110, Zosma27g01180, Zosma27g01240, Zosma27g01280, Zosma27g01390, Zosma27g01450, Zosma280g00020, Zosma280g00080, Zosma280g00090, Zosma280g00120, Zosma281g00200, Zosma282g00100, Zosma282g00110, Zosma282g00190, Zosma283g00010, Zosma283g00170, Zosma287g00030, Zosma287g00060, Zosma287g00160, Zosma288g00050, Zosma288g00060, Zosma288g00180, Zosma288g00210, Zosma288g00270, Zosma288g00280,
Zosma288g00310, Zosma289g00010, Zosma289g00120, Zosma289g00180, Zosma289g00210, Zosma289g00240, Zosma289g00400, Zosma28g00100, Zosma28g00150, Zosma28g00270, Zosma28g00340, Zosma28g00410, Zosma28g00440, Zosma28g00480, Zosma28g00595, Zosma28g00860, Zosma28g00910, Zosma28g00940, Zosma28g00950, Zosma28g00970, Zosma28g00980, Zosma28g01040, Zosma28g01050, Zosma28g01060, Zosma28g01070,
Zosma28g01130, Zosma28g01140, Zosma291g00150, Zosma292g00230, Zosma293g00040, Zosma293g00050, Zosma294g00070, Zosma294g00080, Zosma294g00170, Zosma294g00240, Zosma294g00260, Zosma296g00050, Zosma296g00120, Zosma297g00090, Zosma298g00010, Zosma298g00020, Zosma298g00030, Zosma298g00080, Zosma299g00010, Zosma299g00020, Zosma299g00060, Zosma29g00090, Zosma29g00130, Zosma29g00140, Zosma29g00200,
Zosma29g00390, Zosma29g00440, Zosma29g00590, Zosma29g00600, Zosma29g00650, Zosma29g00660, Zosma29g00770, Zosma29g00840, Zosma29g00890, Zosma29g01010, Zosma29g01150, Zosma29g01240, Zosma29g01250, Zosma29g01390, Zosma29g01400, Zosma29g01580, Zosma29g01670, Zosma29g01700, Zosma29g01740, Zosma2g00130, Zosma2g00160, Zosma2g00170, Zosma2g00410, Zosma2g00480, Zosma2g00570,
Zosma2g00640, Zosma2g00670, Zosma2g00690, Zosma2g00720, Zosma2g00750, Zosma2g00900, Zosma2g00930, Zosma2g00940, Zosma2g00950, Zosma2g00980, Zosma2g00990, Zosma2g01070, Zosma2g01130, Zosma2g01290, Zosma2g01320, Zosma2g01340, Zosma2g01360, Zosma2g01420, Zosma2g01470, Zosma2g01540, Zosma2g01610, Zosma2g01650, Zosma2g01690, Zosma2g01740, Zosma2g01850
